Glyoxylate cycle in Aspergillus indologenus CBS 114.80

Class: Carbohydrate metabolism. Proteins placed by automatic annotation (unreviewed entries).

Sub-pathway: (S)-malate from isocitrate
Step 2 of 2: malate synthase (EC 2.3.3.9). Genes: BP00DRAFT_333864 (A0A2V5IGB6)
  glyoxylate + acetyl-CoA + H2O = (S)-malate + CoA + H(+) [RHEA:18181]
